One subsystem of Aliivibrio_sp__A20_bc64__testmultiplegenomes_RAST_fbamodel_SEED_model (TheMEMOLab/SalmonMicrobialGenomeAtlas_SMGA), a genome-scale metabolic model of Aliivibrio sp.: 5 reactions and 6 genes.
The model file names no subsystems; reactions are grouped by the subsystem or pathway that their identifiers have in BiGG, VMH, KEGG or MetaCyc, so a group may be only a fragment of its pathway.

reaction | equation | compartment | EC | gene rule | PMID
sn-Glycero-3-phosphocholine glycerophosphohydrolase | H2O + Glycerophosphocholine -> H+ + Glycerol-3-phosphate + Choline | cytosol_0 | 3.1.4.2, 3.1.4.46 | Aliivibrio_sp._A20_bc64__testmultiplegenomes.RAST.CDS.3016 | -
sn-Glycerol-3-phosphate:NADP+ 2-oxidoreductase | NADP + Glycerol-3-phosphate <-> NADPH + H+ + Glycerone-phosphate | cytosol_0 | 1.1.1.94 | Aliivibrio_sp._A20_bc64__testmultiplegenomes.RAST.CDS.949 | -
sn-Glycerol-3-phosphate:NAD+ 2-oxidoreductase | NAD + Glycerol-3-phosphate <-> NADH + H+ + Glycerone-phosphate | cytosol_0 | 1.1.1.8, 1.1.1.94 | Aliivibrio_sp._A20_bc64__testmultiplegenomes.RAST.CDS.949 | -
sn-Glycerol-3-phosphate:(acceptor) 2-oxidoreductase | FAD + H+ + Glycerol-3-phosphate <-> Glycerone-phosphate + FADH2 | cytosol_0 | 1.1.5.3, 1.1.99.5 | (Aliivibrio_sp._A20_bc64__testmultiplegenomes.RAST.CDS.3049 or Aliivibrio_sp._A20_bc64__testmultiplegenomes.RAST.CDS.3050) or Aliivibrio_sp._A20_bc64__testmultiplegenomes.RAST.CDS.3048 or Aliivibrio_sp._A20_bc64__testmultiplegenomes.RAST.CDS.3042 | -
sn-Glycero-3-phosphoethanolamine glycerophosphohydrolase | H2O + Glycerophosphoethanolamine -> H+ + Glycerol-3-phosphate + Aminoethanol | cytosol_0 | 3.1.4.2, 3.1.4.46 | Aliivibrio_sp._A20_bc64__testmultiplegenomes.RAST.CDS.3016 | -

Subsystem: Glycerophospholipid metabolism